EMBL GEMs Citreimonas salinaria DSM 26880: Transport, Outer Membrane
Organism: Citreimonas salinaria DSM 26880
20 reactions and 7 genes.
The model file names no subsystems; reactions are grouped by the subsystem or pathway that their identifiers have in BiGG, VMH, KEGG or MetaCyc, so a group may be only a fragment of its pathway.

- 3,4-Dihydroxy-trans-cinnamate [extracellular space] ⇌ 3,4-Dihydroxy-trans-cinnamate [periplasm]. DHCINM transport via diffusion  extracellular to periplasm, no gene assigned.
- Adenosine [extracellular space] ⇌ Adenosine [periplasm]. Adenosine transport via diffusion (extracellular to periplasm), no gene assigned.
- Arsenate [extracellular space] ⇌ Arsenate [periplasm]. Arsenate transporter (extracellular to periplasm), encoded by WP_089884876.1 or WP_089885077.1.
- Butanol [extracellular space] ⇌ Butanol [periplasm]. Butanol transport via diffusion (extracellular to periplasm), encoded by WP_089884876.1 or WP_089885077.1.
- Catechol [extracellular space] ⇌ Catechol [periplasm]. Catechol transport via diffusion  extracellular to periplasm, no gene assigned.
- Fe-enterobactin [extracellular space] + H+ [periplasm] → H+ [cytosol] + Fe-enterobactin [periplasm]. Fe-enterobactin transport via ton system (extracellular), no gene assigned.
- Ferulate [extracellular space] ⇌ Ferulate [periplasm]. Ferulate transport via diffusion  extracellular to periplasm, no gene assigned.
- Guanine [extracellular space] ⇌ Guanine [periplasm]. Guanine transport via diffusion (extracellular to periplasm), encoded by WP_089884876.1 or WP_089885077.1.
- 4-Hydroxyphenylacetate [extracellular space] ⇌ 4-Hydroxyphenylacetate [periplasm]. 4-hydroxyphenylacetate transport via diffusion (extracellular to periplasm), no gene assigned.
- Isobutyrate [extracellular space] ⇌ Isobutyrate [periplasm]. Isobutyrate transport via diffusion (extracellular to periplasm), encoded by WP_089884876.1 or WP_089885077.1.
- KDO(2)-lipid IV(A) [periplasm] → KDO(2)-lipid IV(A) [extracellular space]. KDO(2)-lipid IV A transport via vector (periplasm to extracellular), no gene assigned.
- Oxalate [extracellular space] ⇌ Oxalate [periplasm]. Oxalate:Formate antiporter (extracellular to periplasm), encoded by WP_089884876.1 or WP_089885077.1.
- H+ [periplasm] + Salmochelin-S4-Fe-III [extracellular space] → H+ [cytosol] + Salmochelin-S4-Fe-III [periplasm]. Salmochelin S4 Fe III transport via ton system extracellular, no gene assigned.
- Trans 4 Hydroxycinnamate [extracellular space] ⇌ Trans 4 Hydroxycinnamate [periplasm]. T4HCINNM transport via diffusion  extracellular to periplasm, no gene assigned.
- Toluene [extracellular space] ⇌ Toluene [periplasm]. Toluene  outer membrane porin transport, encoded by WP_089884876.1 or WP_089885077.1.
- Uridine [extracellular space] ⇌ Uridine [periplasm]. Uridine transport via diffusion (extracellular to periplasm), no gene assigned.
- Novobiocin [extracellular space] ⇌ Novobiocin [periplasm]. Novobiocin transport via diffusion (extracellular to periplasm), spontaneous (no gene).
- H+ [periplasm] + Novobiocin [periplasm] → H+ [cytosol] + Novobiocin [extracellular space]. Novobiocin transport via TolC system, encoded by (WP_089877780.1 and WP_089881079.1 and WP_089886444.1) or (WP_089877780.1 and WP_089882680.1 and WP_089886444.1) or (WP_089878993.1 and WP_089882680.1 and WP_089886444.1).
- Rifampin [extracellular space] ⇌ Rifampin [periplasm]. Rifampin transport via diffusion (extracellular to periplasm), spontaneous (no gene).
- H+ [periplasm] + Rifampin [periplasm] → H+ [cytosol] + Rifampin [extracellular space]. Rifampin transport via TolC system, encoded by (WP_089877780.1 and WP_089881079.1 and WP_089886444.1) or (WP_089877780.1 and WP_089882680.1 and WP_089886444.1) or (WP_089878993.1 and WP_089882680.1 and WP_089886444.1).